1,6-anhydro-N-acetylmuramate degradation in Merismopedia glauca CCAP 1448/3

Class: Amino-sugar metabolism. Proteins placed by automatic annotation (unreviewed entries).

Member: anhydro-N-acetylmuramic acid kinase (EC 2.7.1.170). Genes: anmK (C7B64_01180, A0A2T1C9T9)
  1,6-anhydro-N-acetyl-beta-muramate + ATP + H2O = N-acetyl-D-muramate 6-phosphate + ADP + H(+) [RHEA:24952]
